L-phenylalanine biosynthesis in Marinobacter litoralis

Class: Amino-acid biosynthesis. Proteins placed by automatic annotation (unreviewed entries).

Sub-pathway: phenylpyruvate from prephenate
Step 1 of 1: prephenate dehydratase (EC 4.2.1.51); chorismate mutase (EC 5.4.99.5). Genes: pheA (DOQ08_02874, A0A3M2RA18)
  prephenate + H(+) = 3-phenylpyruvate + CO2 + H2O [RHEA:21648]
  chorismate = prephenate [RHEA:13897]
